Organism: Aquilegia oxysepala
Source: MapMan bin assignment (PLAZA 5.0)

Component alpha (2):
Aqoxy1G00059, Aqoxy2G00026_Aqoxy2G00027

Component beta (2):
Aqoxy3G00433, Aqoxy3G03860

MapMan bin: RNA biosynthesis > RNA polymerase II-dependent transcription > transcription initiation > TATA box-binding protein (TBP) regulation > NC2 regulator heterodimer
Identifier: 15.3.3.6.1
Parent bin: RNA biosynthesis > RNA polymerase II-dependent transcription > transcription initiation > TATA box-binding protein (TBP) regulation
Child terms with annotated genes: RNA biosynthesis > RNA polymerase II-dependent transcription > transcription initiation > TATA box-binding protein (TBP) regulation > NC2 regulator heterodimer > component alpha (2); RNA biosynthesis > RNA polymerase II-dependent transcription > transcription initiation > TATA box-binding protein (TBP) regulation > NC2 regulator heterodimer > component beta (2)
